Pathway: Mismatch repair - Kaistella daneshvariae
KEGG pathway kda03430
Organism: Kaistella daneshvariae (Prokaryotes > Bacteria > Bacteroidota > Kaistella)
The steps and any description are KEGG's general ones. This genome's genes are matched to them by orthology.
Only part of this genome's gene assignments is listed here.
Class: Genetic Information Processing > Replication and repair

Genes:
ligA (EIB71_10375): NAD-dependent DNA ligase LigA [K01972; EC 6.5.1.2]
EIB71_02400: DNA polymerase III subunit alpha [K02337; EC 2.7.7.7]
EIB71_10360: DNA polymerase III subunit alpha [K02337; EC 2.7.7.7]
dnaN (EIB71_11410): DNA polymerase III subunit beta [K02338; EC 2.7.7.7]
holA (EIB71_00180): DNA polymerase III subunit delta [K02340; EC 2.7.7.7]
EIB71_10400: DNA polymerase III subunit delta' [K02341; EC 2.7.7.7]
EIB71_00575: DNA polymerase III subunit epsilon [K02342; EC 2.7.7.7]
EIB71_05190: 3'-5' exonuclease [K02342; EC 2.7.7.7]
EIB71_08185: 3'-5' exonuclease [K02342; EC 2.7.7.7]
dnaX (EIB71_10075): DNA polymerase III subunit gamma\/tau [K02343; EC 2.7.7.7]
ssb (EIB71_07970): single-strand DNA-binding protein [K03111]
mutS (EIB71_03725): DNA mismatch repair protein MutS [K03555]
EIB71_09310: ATP-dependent DNA helicase [K03657; EC 5.6.2.4]
recJ (EIB71_03105): single-stranded-DNA-specific exonuclease [K07462; EC 3.1.-.-]
